Organism: Triticum aestivum
Source: MapMan bin assignment (PLAZA 5.0)

Genes assigned to this bin (3):
- LOC123062232 (conserved oligomeric Golgi complex subunit 1)
- LOC123079358 (conserved oligomeric Golgi complex subunit 1)
- LOC123070978 (conserved oligomeric Golgi complex subunit 1)

MapMan bin: Vesicle trafficking > Golgi-ER retrograde trafficking > vesicle tethering > COG tethering complex > component COG1
Identifier: 22.2.3.1.1
Parent bin: Vesicle trafficking > Golgi-ER retrograde trafficking > vesicle tethering > COG tethering complex
